Phospholipid metabolism in Sinorhizobium alkalisoli

Class: Lipid metabolism. Proteins placed by automatic annotation (unreviewed entries).

Member: acyl phosphate:glycerol-3-phosphate acyltransferase (EC 2.3.1.275). Genes: plsY (A8M32_23425, A0A1E3V6W1)
  an acyl phosphate + sn-glycerol 3-phosphate = a 1-acyl-sn-glycero-3-phosphate + phosphate [RHEA:34075]
Member: phosphate acyltransferase (EC 2.3.1.274). Genes: plsX (A8M32_22815, A0A1E3V744)
  a fatty acyl-[ACP] + phosphate = an acyl phosphate + holo-[ACP] [RHEA:42292]
